Pathway: Vancomycin resistance - Rufibacter radiotolerans
KEGG pathway ruf01502
Organism: Rufibacter radiotolerans (Prokaryotes > Bacteria > Bacteroidota > Rufibacter)
Derived from the reference map by orthology, which does not show that the pathway is active here.
Only part of this genome's gene assignments is listed here.
Class: Human Diseases > Drug resistance: antimicrobial

Vancomycin (VCM) is a glycopeptide antibiotic agent that inhibits the synthesis of peptidolgycan in the production of bacterial cell walls. It is active in most Gram-positive bacteria and acts by binding to the D-Ala-D-Ala C-terminus of pentapeptide, thus blocking the addition of subunits to the peptidoglycan backbone. The resistance to VCM was first described among enterococci in the late 1980s in Europe. Subsequently, vancomycin-resistant enteococci (VRE) have been observed in many countries. The genes encoding resistance are carried on plasmids that can tranfer themselves from cell to cell and on tranponsons that can jump from plamids to the chromosome. Up to now, at least six resistance operon types are characterized, namely VanA, VanB, VanC, VanD, VanE and VanG. The VanA and VanB operons are detected on plasmids or in the chromosome, whereas the rest are found in the chromosome. In addition, Streptomyces, which is non-pathogenic, non-glycopeptide-producing actinomycete, also shows high-level resistance to VCM. In Streptomyces, novel genes (vanK and vanJ) are characterized with no counterparts found in the resistance clusters of pathogenic bacteria. The expression of vancomycin resistance pathway is induced by the VanS-VanR two component system, and D-Ala-D-Lac or D-Ala-D-Ser dipsipeptides are formed in place of D-Ala-D-Ala dipeptide. Thus, VCM cannot bind to pentadepsipeptide[D-Lac] or pentadepsipeptide[D-Ser]. The D-Ala-D-Lac variation shows high levels of resistance to VCM, especially in VanA type, wheras the D-Ala-D-Ser variation shows low levels of resistance. The modified pepidoglycan can interact with cross-linking enzymes (PBPs), thus cell wall is successfully formed.

Genes
* TH63_10515: phospho-N-acetylmuramoyl-pentapeptide-transferase [K01000; EC 2.7.8.13]
* TH63_16555: alanine racemase [K01798; EC 5.1.1.1, 6.3.2.10]
* TH63_10240: D-alanine--D-alanine ligase [K01921; EC 6.3.2.4]
* TH63_15240: UDP-N-acetylmuramoyl-tripeptide--D-alanyl-D-alanine ligase [K01929; EC 6.3.2.10]
* TH63_10500: UDP-diphospho-muramoylpentapeptide beta-N-acetylglucosaminyltransferase [K02563; EC 2.4.1.227]
* TH63_17855: hypothetical protein [K08641; EC 3.4.13.22]
